Organism: Caballeronia telluris. Proteins placed by automatic annotation (unreviewed entries).

Member: 3-hydroxyisobutyrate dehydrogenase (EC 1.1.1.31). Genes: AWB66_01393 (A0A158G039)
  3-hydroxy-2-methylpropanoate + NAD(+) = 2-methyl-3-oxopropanoate + NADH + H(+) [RHEA:17681]

Pathway: L-valine degradation (amino-acid degradation) in Caballeronia telluris.
